Cyanoamino acid metabolism - Streptomyces huangiella
KEGG pathway shug00460
Organism: Streptomyces huangiella (Prokaryotes > Bacteria > Actinomycetota > Streptomyces)
Projected from a reference pathway through KEGG orthologs, so not all of it need apply to this organism.
Only part of this genome's gene assignments is listed here.
Class: Metabolism > Metabolism of other amino acids

[Reactions]
- Dhurrin => (S)-4-Hydroxymandelonitrile. Dhurrin + H2O <=> (S)-4-Hydroxymandelonitrile + beta-D-Glucose (R10035, EC 3.2.1.21). Catalysed by beta-glucosidase: ABVG11_23345.
- Glycine <=> L-Serine. 5,10-Methylenetetrahydrofolate + Glycine + H2O <=> Tetrahydrofolate + L-Serine (R00945, EC 2.1.2.1). Catalysed by glycine hydroxymethyltransferase: ABVG11_00980.
- Prunasin => Mandelonitrile. Prunasin + H2O <=> Mandelonitrile + D-Glucose (R02558, EC 3.2.1.21). Catalysed by beta-glucosidase: ABVG11_23345.
- Amygdalin => Prunasin. Prunasin + D-Glucose <=> Amygdalin + H2O (R02985, EC 3.2.1.21). Catalysed by beta-glucosidase: ABVG11_23345.
- Lotaustralin => (2R)-2-Hydroxy-2-methylbutanenitrile. Lotaustralin + H2O <=> (2R)-2-Hydroxy-2-methylbutanenitrile + beta-D-Glucose (R10039, EC 3.2.1.21). Catalysed by beta-glucosidase: ABVG11_23345.
- Linamarin => Acetone cyanohydrin. Linamarin + H2O <=> Acetone cyanohydrin + beta-D-Glucose (R10040, EC 3.2.1.21). Catalysed by beta-glucosidase: ABVG11_23345.
